Organism: Erpornis zantholeuca. Proteins placed by automatic annotation (unreviewed entries).

Member: 4-hydroxybenzoate polyprenyltransferase (EC 2.5.1.39). Genes: Ubiad1 (ERPZAN_R09527, A0A7L2Y286)
  menadiol + (2E,6E,10E)-geranylgeranyl diphosphate = menaquinol-4 + diphosphate [RHEA:74083]
  all-trans-decaprenyl diphosphate + 4-hydroxybenzoate = 4-hydroxy-3-(all-trans-decaprenyl)benzoate + diphosphate [RHEA:44564]

Pathway: menaquinone biosynthesis (quinol/quinone metabolism) in Erpornis zantholeuca.
